Pathway: Ubiquinone and other terpenoid-quinone biosynthesis - Geobacter metallireducens
KEGG pathway gme00130
Organism: Geobacter metallireducens (Prokaryotes > Bacteria > Thermodesulfobacteriota > Geobacter)
Projected from a reference pathway through KEGG orthologs, so not all of it need apply to this organism.
Class: Metabolism > Metabolism of cofactors and vitamins

Ubiquinone (UQ), also called coenzyme Q, and plastoquinone (PQ) are electron carriers in oxidative phosphorylation and photosynthesis, respectively. The quinoid nucleus of ubiquinone is derived from the shikimate pathway; 4-hydroxybenzoate is directly formed from chorismate in bacteria, while it can be formed from either chorismate or tyrosine in yeast. The following biosynthesis of terpenoid moiety involves reactions of prenylation, decarboxylation, and three hydroxylations alternating with three methylations. The order of these reactions are somewhat different between bacteria and yeast. Phylloquinone (vitamin K1), menaquinone (vitamin K2), and tocopherol (vitamin E) are fat-soluble vitamins. Phylloquinone is a compound present in all photosynthetic plants serving as a cofactor for photosystem I-mediated electron transport. Menaquinone is an obligatory component of the electron-transfer pathway in bacteria.

Menaquinone biosynthesis, futalosine pathway (module M00930, complete in this genome):
Step 1: Chorismate => 3-[(1-Carboxyvinyl)oxy]benzoate. Chorismate <=> 3-[(1-Carboxyvinyl)oxy]benzoate + H2O (R10666, EC 4.2.1.151). Catalysed by chorismate dehydratase: mqnA (Gmet_0986).
Step 2: 3-[(1-Carboxyvinyl)oxy]benzoate => 6-Amino-6-deoxyfutalosine. S-Adenosyl-L-methionine + 3-[(1-Carboxyvinyl)oxy]benzoate + H2O <=> 6-Amino-6-deoxyfutalosine + L-Methionine + HCO3- (R10667, EC 2.5.1.120). Catalysed by aminodeoxyfutalosine synthase: mqnC-2 (Gmet_3391).
Step 3: 6-Amino-6-deoxyfutalosine => Futalosine. 6-Amino-6-deoxyfutalosine + H2O <=> Futalosine + Ammonia (R10695, EC 3.5.4.40). Catalysed by aminodeoxyfutalosine deaminase: Gmet_1645.
Step 4: Futalosine => Dehypoxanthine futalosine. Futalosine + H2O <=> Dehypoxanthine futalosine + Hypoxanthine (R08587, EC 3.2.2.26). Catalysed by futalosine hydrolase: mqnB (Gmet_3381).
Step 5: Dehypoxanthine futalosine => Cyclic dehypoxanthine futalosine. Dehypoxanthine futalosine + S-Adenosyl-L-methionine <=> Cyclic dehypoxanthine futalosine + 5'-Deoxyadenosine + L-Methionine (R08588, EC 1.21.98.1). Catalysed by cyclic dehypoxanthinyl futalosine synthase: mqnC-1 (Gmet_3390).
Step 6: Cyclic dehypoxanthine futalosine => 1,4-Dihydroxy-6-naphthoate. Cyclic dehypoxanthine futalosine <=> 1,4-Dihydroxy-6-naphthoate + Glycerone (R08589, EC 4.1.99.29). Catalysed by 5,8-dihydroxy-2-naphthoate synthase: mqnD (Gmet_3380).

Further reactions:
4-Hydroxybenzoate + all-trans-Polyprenyl diphosphate => 4-Hydroxy-3-polyprenylbenzoate. all-trans-Polyprenyl diphosphate + 4-Hydroxybenzoate <=> 4-Hydroxy-3-polyprenylbenzoate + Diphosphate (R05000, EC 2.5.1.39). Catalysed by 4-hydroxybenzoate polyprenyltransferase: Gmet_3393.
2-Methoxy-6-all-trans-polyprenyl-1,4-benzoquinol => 5-Methoxy-2-methyl-3-(all-trans-polyprenyl)benzene-1,4-diol. S-Adenosyl-L-methionine + 2-Methoxy-6-all-trans-polyprenyl-1,4-benzoquinol <=> S-Adenosyl-L-homocysteine + 5-Methoxy-2-methyl-3-(all-trans-polyprenyl)benzene-1,4-diol (R09737, EC 2.1.1.201). Catalysed by demethylmenaquinone methyltransferase / 2-methoxy-6-polyprenyl-1,4-benzoquinol methylase: Gmet_1167.
Demethylmenaquinol => Menaquinol. Demethylmenaquinol + S-Adenosyl-L-methionine <=> Menaquinol + S-Adenosyl-L-homocysteine (R09736, EC 2.1.1.163). Catalysed by demethylmenaquinone methyltransferase / 2-methoxy-6-polyprenyl-1,4-benzoquinol methylase: Gmet_1167.
4-Hydroxy-3-polyprenylbenzoate => 2-Polyprenylphenol. 2-Polyprenylphenol + CO2 <=> 4-Hydroxy-3-polyprenylbenzoate (R04985, EC 4.1.1.98). Catalysed by 4-hydroxy-3-polyprenylbenzoate decarboxylase: Gmet_0993; flavin prenyltransferase: Gmet_2105, Gmet_3392.
Phylloquinone => Phylloquinol. Phylloquinone + NADH + H+ <=> Phylloquinol + NAD+ (R03816, EC 1.6.5.2). Catalysed by NAD(P)H dehydrogenase (quinone): wrbA (Gmet_0771), Gmet_1106.
Menaquinone => Menaquinol. Menaquinone + H+ + NADH <=> Menaquinol + NAD+ (R02964, EC 1.6.5.2). Catalysed by NAD(P)H dehydrogenase (quinone): wrbA, Gmet_1106.
2-Polyprenyl-6-methoxy-1,4-benzoquinone + S-Adenosyl-L-methionine <=> 2-Polyprenyl-3-methyl-6-methoxy-1,4-benzoquinone + S-Adenosyl-L-homocysteine (R08774). Catalysed by demethylmenaquinone methyltransferase / 2-methoxy-6-polyprenyl-1,4-benzoquinol methylase: Gmet_1167.

Modules complete in this genome:
Menaquinone biosynthesis, futalosine pathway (M00930)
